Valine, leucine and isoleucine degradation - Corynebacterium propinquum
KEGG pathway cprp00280
Organism: Corynebacterium propinquum (Prokaryotes > Bacteria > Actinomycetota > Corynebacterium)
Derived from the reference map by orthology, which does not show that the pathway is active here.
Class: Metabolism > Amino acid metabolism

Reactions:
- L-Leucine <=> 4-Methyl-2-oxopentanoate. L-Leucine + 2-Oxoglutarate <=> 4-Methyl-2-oxopentanoate + L-Glutamate (R01090, EC 2.6.1.42). Catalysed by branched-chain amino acid aminotransferase: I6I69_01935.
- Enzyme N6-(dihydrolipoyl)lysine => Enzyme N6-(lipoyl)lysine. Enzyme N6-(dihydrolipoyl)lysine + NAD+ <=> Enzyme N6-(lipoyl)lysine + NADH + H+ (R07618, EC 1.8.1.4). Catalysed by dihydrolipoyl dehydrogenase: lpdA (I6I69_04145).
- Propanoyl-CoA => (S)-Methylmalonyl-CoA. ATP + Propanoyl-CoA + HCO3- <=> ADP + Orthophosphate + (S)-Methylmalonyl-CoA (R01859, EC 6.4.1.3). Catalysed by acetyl-CoA/propionyl-CoA/long-chain acyl-CoA carboxylase, biotin carboxylase, biotin carboxyl carrier protein: I6I69_02750; propionyl-CoA/long-chain acyl-CoA carboxylase carboxyl transferase subunit: I6I69_02710, I6I69_02720; acyl-CoA carboxylase epsilon subunit: I6I69_02725.
- 2-Methylbut-2-enoyl-CoA => (2S,3S)-3-Hydroxy-2-methylbutanoyl-CoA. (2S,3S)-3-Hydroxy-2-methylbutanoyl-CoA <=> 2-Methylbut-2-enoyl-CoA + H2O (R04204, EC 4.2.1.17). Catalysed by enoyl-CoA hydratase: I6I69_02300.
- Acetyl-CoA <=> Acetoacetyl-CoA. 2 Acetyl-CoA <=> CoA + Acetoacetyl-CoA (R00238, EC 2.3.1.9). Catalysed by acetyl-CoA C-acetyltransferase: I6I69_06665, I6I69_08415.
- 2-Methylprop-2-enoyl-CoA => (S)-3-Hydroxyisobutyryl-CoA. 2-Methylprop-2-enoyl-CoA + H2O <=> (S)-3-Hydroxyisobutyryl-CoA (R04224, EC 4.2.1.17). Catalysed by enoyl-CoA hydratase: I6I69_02300.
- 3-Methylcrotonyl-CoA <=> 3-Hydroxyisovaleryl-CoA. 3-Hydroxyisovaleryl-CoA <=> 3-Methylcrotonyl-CoA + H2O (R04137, EC 4.2.1.17). Catalysed by enoyl-CoA hydratase: I6I69_02300.
- L-Valine <=> 3-Methyl-2-oxobutanoic acid. L-Valine + 2-Oxoglutarate <=> 3-Methyl-2-oxobutanoic acid + L-Glutamate (R01214, EC 2.6.1.42). Catalysed by branched-chain amino acid aminotransferase: I6I69_01935.
- L-Isoleucine <=> (S)-3-Methyl-2-oxopentanoic acid. L-Isoleucine + 2-Oxoglutarate <=> (S)-3-Methyl-2-oxopentanoic acid + L-Glutamate (R02199, EC 2.6.1.42). Catalysed by branched-chain amino acid aminotransferase: I6I69_01935.
- L-3-Aminoisobutanoate <=> (S)-Methylmalonate semialdehyde. L-3-Aminoisobutanoate + 2-Oxoglutarate <=> (S)-Methylmalonate semialdehyde + L-Glutamate (R04188, EC 2.6.1.22). Catalysed by 4-aminobutyrate aminotransferase / (S)-3-amino-2-methylpropionate transaminase / 5-aminovalerate transaminase: gabT (I6I69_03015).
